A KEGG organism pathway
Organism: Aliivibrio fischeri MJ11 (Prokaryotes > Bacteria > other Gammaproteobacteria > Aliivibrio)
Derived from the reference map by orthology, which does not show that the pathway is active here.

## Reaction sequence 1
(1) Phosphatidate => CDP-diacylglycerol. CTP + Phosphatidate <=> Diphosphate + CDP-diacylglycerol (R01799, EC 2.7.7.41). Catalysed by phosphatidate cytidylyltransferase: cdsA (VFMJ11_2091).
(2) CDP-diacylglycerol => Phosphatidylserine. CDP-diacylglycerol + L-Serine <=> CMP + Phosphatidylserine (R01800, EC 2.7.8.8). Catalysed by CDP-diacylglycerol---serine O-phosphatidyltransferase: VFMJ11_2547.
(3) Phosphatidylserine => Phosphatidylethanolamine. Phosphatidylserine <=> Phosphatidylethanolamine + CO2 (R02055, EC 4.1.1.65). Catalysed by phosphatidylserine decarboxylase: psd (VFMJ11_2453).

## Further reactions
- 1,2-Diacyl-sn-glycerol => Phosphatidate. ATP + 1,2-Diacyl-sn-glycerol <=> ADP + Phosphatidate (R02240, EC 2.7.1.107). Catalysed by diacylglycerol kinase (ATP): VFMJ11_0409.
- Phosphatidylcholine => 1-Acyl-sn-glycero-3-phosphocholine. Phosphatidylcholine + H2O <=> 1-Acyl-sn-glycero-3-phosphocholine + Fatty acid (R01315, EC 3.1.1.4). Catalysed by phospholipase A1/A2: VFMJ11_1652.
- Phosphatidylcholine => 2-Acyl-sn-glycero-3-phosphocholine. Phosphatidylcholine + H2O <=> 2-Acyl-sn-glycero-3-phosphocholine + Fatty acid (R01316, EC 3.1.1.32). Catalysed by phospholipase A1/A2: VFMJ11_1652.
- sn-Glycero-3-phosphocholine => sn-Glycerol 3-phosphate + Choline. sn-Glycero-3-phosphocholine + H2O <=> Choline + sn-Glycerol 3-phosphate (R01030, EC 3.1.4.46). Catalysed by glycerophosphoryl diester phosphodiesterase: VFMJ11_A1074.
- sn-Glycerol 3-phosphate <=> Glycerone phosphate. sn-Glycerol 3-phosphate + NAD+ <=> Glycerone phosphate + NADH + H+ (R00842, EC 1.1.1.94). Catalysed by glycerol-3-phosphate dehydrogenase (NAD(P)+): VFMJ11_2469.
- 1-Acyl-sn-glycerol 3-phosphate => Phosphatidate. Phosphatidate + CoA <=> 1-Acyl-sn-glycerol 3-phosphate + Acyl-CoA (R02241, EC 2.3.1.51). Catalysed by 1-acyl-sn-glycerol-3-phosphate acyltransferase: VFMJ11_0392.
- sn-Glycerol 3-phosphate <=> Glycerone phosphate. sn-Glycerol 3-phosphate + NADP+ <=> Glycerone phosphate + NADPH + H+ (R00844, EC 1.1.1.94). Catalysed by glycerol-3-phosphate dehydrogenase (NAD(P)+): VFMJ11_2469.
- sn-Glycerol 3-phosphate <=> Glycerone phosphate. sn-Glycerol 3-phosphate + FAD <=> Glycerone phosphate + FADH2 (R00848, EC 1.1.5.3). Catalysed by glycerol-3-phosphate dehydrogenase: VFMJ11_A0273, glpA (VFMJ11_A0284); glycerol-3-phosphate dehydrogenase subunit B: glpB (VFMJ11_A0283); glycerol-3-phosphate dehydrogenase subunit C: glpC (VFMJ11_A0282).
- sn-Glycerol 3-phosphate => 1-Acyl-sn-glycerol 3-phosphate. sn-Glycerol 3-phosphate + Acyl-CoA <=> 1-Acyl-sn-glycerol 3-phosphate + CoA (R00851, EC 2.3.1.15). Catalysed by glycerol-3-phosphate O-acyltransferase: VFMJ11_2567.
- sn-Glycerol 3-phosphate => 1-Acyl-sn-glycerol 3-phosphate. Acyl phosphate + sn-Glycerol 3-phosphate <=> 1-Acyl-sn-glycerol 3-phosphate + Orthophosphate (R12241, EC 2.3.1.275). Catalysed by acyl phosphate:glycerol-3-phosphate acyltransferase: VFMJ11_2359.
- Phosphatidylserine => 2-Acyl-sn-glycero-3-phosphoserine. Phosphatidylserine + H2O <=> 2-Acyl-sn-glycero-3-phosphoserine + Fatty acid (R04034, EC 3.1.1.32). Catalysed by phospholipase A1/A2: VFMJ11_1652.
- Phosphatidylethanolamine => 1-Acyl-sn-glycero-3-phosphoethanolamine. Phosphatidylethanolamine + H2O <=> 1-Acyl-sn-glycero-3-phosphoethanolamine + Fatty acid (R02053, EC 3.1.1.4). Catalysed by phospholipase A1/A2: VFMJ11_1652.
- sn-Glycero-3-phosphoethanolamine => Ethanolamine + sn-Glycerol 3-phosphate. sn-Glycero-3-phosphoethanolamine + H2O <=> Ethanolamine + sn-Glycerol 3-phosphate (R01470, EC 3.1.4.46). Catalysed by glycerophosphoryl diester phosphodiesterase: VFMJ11_A1074.
- Phosphatidylethanolamine => 2-Acyl-sn-glycero-3-phosphoethanolamine. Phosphatidylethanolamine + H2O <=> 2-Acyl-sn-glycero-3-phosphoethanolamine + Fatty acid (R02054, EC 3.1.1.32). Catalysed by phospholipase A1/A2: VFMJ11_1652.
- CDP-diacylglycerol => Phosphatidylglycerophosphate. CDP-diacylglycerol + sn-Glycerol 3-phosphate <=> CMP + Phosphatidylglycerophosphate (R01801, EC 2.7.8.5). Catalysed by CDP-diacylglycerol---glycerol-3-phosphate 3-phosphatidyltransferase: pgsA (VFMJ11_1745).
- Phosphatidylglycerophosphate => Phosphatidylglycerol. Phosphatidylglycerophosphate + H2O <=> Phosphatidylglycerol + Orthophosphate (R02029, EC 3.1.3.27). Catalysed by phosphatidylglycerophosphatase A: pgpA (VFMJ11_0726); phosphatidylglycerophosphatase B: VFMJ11_1639.
- Phosphatidylglycerol => Cardiolipin. 2 Phosphatidylglycerol <=> Cardiolipin + Glycerol (R07390, EC 2.7.8.-). Catalysed by cardiolipin synthase A/B: VFMJ11_1716.
- Phosphatidylglycerol => Cardiolipin. Phosphatidylglycerol + Phosphatidylethanolamine <=> Cardiolipin + Ethanolamine (R11062, EC 2.7.8.-). Catalysed by cardiolipin synthase C: VFMJ11_0903.

## Other genes on the map
- VFMJ11_2604: lysophospholipase L2 [K01048; EC 3.1.1.5]

Name of this pathway: Glycerophospholipid metabolism - Aliivibrio fischeri MJ11
KEGG pathway vfm00564
Class: Metabolism > Lipid metabolism

## Modules complete in this genome
- Phosphatidylethanolamine (PE) biosynthesis, PA => PS => PE (M00093)
